Clusters of the STRING functional association network
Organism: Rosa chinensis
Each line gives the genes, then the name.

A0A2P6PEK5, A0A2P6PKF8, A0A2P6PUZ5, A0A2P6Q7W3, A0A2P6QRL1 -> Mixed, incl. Leucine-rich repeats, typical (most populated) subfamily
A0A2P6P3D8, A0A2P6P9H8, A0A2P6P9J4, A0A2P6PFQ7, A0A2P6PJN7, A0A2P6Q2Q8, A0A2P6QHB0, A0A2P6QW69, A0A2P6RD53, A0A2P6SQN7 -> Mixed, incl. Response to symbiotic fungus, and Leucine-rich repeats, typical (most populated) subfamily
A0A2P6P9H8, A0A2P6PFQ7, A0A2P6QW69, A0A2P6RD53, A0A2P6SQN7 -> Mixed, incl. Leucine rich repeat 4, and Detection of hormone stimulus
A0A2P6P3D8, A0A2P6P9J4, A0A2P6PJN7, A0A2P6Q2Q8, A0A2P6QHB0 -> Mixed, incl. Response to symbiotic fungus, and Leucine-rich repeats, typical (most populated) subfamily
A0A2P6P9C1, A0A2P6RD57, A0A2P6RRA8, A0A2P6RVZ9, A0A2P6SCL6 -> Plant defense, and Leucine Rich repeat
A0A2P6PHZ9, A0A2P6PRW2, A0A2P6QHC4, A0A2P6QJY2, A0A2P6SDG0 -> Mixed, incl. Receptor-like protein 23-like, and Leucine Rich repeat
A0A2P6PEV7, A0A2P6PKS2, A0A2P6QJZ2, A0A2P6RRF7, A0A2P6SFP7 -> Mixed, incl. Receptor-like protein 23-like, and Virus X resistance protein-like, coiled-coil domain
A0A2P6P9E5, A0A2P6PGY1, A0A2P6PKI0, A0A2P6RRA6, A0A2P6RSF0, A0A2P6SHG6 -> Mixed, incl. Microgametogenesis, and Rx, N-terminal
A0A2P6PFS8, A0A2P6PKF9, A0A2P6QCI4, A0A2P6QPB0, A0A2P6R621, A0A2P6SFD5 -> Mixed, incl. Leucine-rich repeat, cysteine-containing subtype, and Virus X resistance protein-like, coiled-coil domain
A0A2P6P1K3, A0A2P6Q3R0, A0A2P6RCE9, A0A2P6S300, A0A2P6S435, A0A2P6SN94 -> Mixed, incl. SCAMP family, and Chaperonin ClpB
A0A2P6P9D6, A0A2P6PUZ7, A0A2P6QTE9, A0A2P6RR80, A0A2P6RVX3, A0A2P6RZK9, A0A2P6SH62, A0A2P6SHN8 -> Mixed, incl. pH reduction, and Detection of hormone stimulus
A0A2P6P202, A0A2P6P284, A0A2P6P9A6, A0A2P6R214, A0A2P6RZK3, A0A2P6SH79 -> Mixed, incl. Response to symbiotic fungus, and pH reduction
A0A2P6P9C6, A0A2P6PKH0, A0A2P6Q6U4, A0A2P6QT17, A0A2P6R2M4, A0A2P6RD61, A0A2P6RR25, A0A2P6SFE8 -> pH reduction, and Leucine Rich Repeat
A0A2P6PJ99, A0A2P6Q4Q9, A0A2P6QKA8, A0A2P6RD22, A0A2P6RGV3, A0A2P6SQQ2 -> Mixed, incl. Detection of hormone stimulus, and Leucine-rich repeats, typical (most populated) subfamily
A0A2P6PFR2, A0A2P6PQS3, A0A2P6QKB0, A0A2P6S7E1, A0A2P6SFE2 -> Mixed, incl. Virus X resistance protein-like, coiled-coil domain, and C-JID domain
A0A2P6PBN8, A0A2P6PFR3, A0A2P6PFS4, A0A2P6PJ46, A0A2P6RGK3, A0A2P6SA87, A0A2P6SGQ7 -> Mixed, incl. Leucine-rich repeats, typical (most populated) subfamily, and Powdery mildew resistance protein, RPW8 domain
A0A2P6PF57, A0A2P6PFP5, A0A2P6QJY9, A0A2P6QV86, A0A2P6R6X7 -> Virus X resistance protein-like, coiled-coil domain, and Leucine Rich repeat
A0A2P6PV43, A0A2P6QNK4, A0A2P6QVN6, A0A2P6R083, A0A2P6SQP9 -> Mixed, incl. Apical plasma membrane, and Leucine-rich repeat 3
A0A2P6P9T0, A0A2P6PJL7, A0A2P6QN95, A0A2P6RQJ9, A0A2P6SEI0 -> Mixed, incl. Leucine-rich repeats, typical (most populated) subfamily, and Receptor-like protein 23-like
A0A2P6P528, A0A2P6P9A8, A0A2P6PCF1, A0A2P6PME4, A0A2P6PME7, A0A2P6PMH3, A0A2P6PMX9, A0A2P6Q6W2, A0A2P6Q7F2, A0A2P6Q7N5, A0A2P6Q9N3, A0A2P6QA24, A0A2P6QAX0, A0A2P6QEJ2, A0A2P6QKD2, A0A2P6QKU1, A0A2P6QN31, A0A2P6QN51, A0A2P6QN59, A0A2P6QN86, A0A2P6QN94, A0A2P6QNB0, A0A2P6QND8, A0A2P6QNE2, A0A2P6QNG6, A0A2P6QNH4, A0A2P6QNJ8, A0A2P6QNL8, A0A2P6QNN2, A0A2P6QNP8, A0A2P6R4M6, A0A2P6R4P3, A0A2P6R8Z3, A0A2P6RD32, A0A2P6RD48, A0A2P6RN39, A0A2P6RQR9, A0A2P6S7C3, A0A2P6S7D5, A0A2P6S7D6, A0A2P6S7F5, A0A2P6S7G5, A0A2P6S7G7, A0A2P6SDE3, A0A2P6SDH7, A0A2P6SDH8, A0A2P6SGS8, A0A2P6SH51, A0A2P6SH74, A0A2P6SH80, A0A2P6SHM1, A0A2P6SKK6, A0A2P6SNM2, A0A2P6SNQ8, A0A2P6SQ32, A0A2P6SQH9 -> Mixed, incl. Peptide receptor activity, and Receptor-like protein 23-like
A0A2P6P528, A0A2P6P9A8, A0A2P6PCF1, A0A2P6PME4, A0A2P6PME7, A0A2P6PMH3, A0A2P6PMX9, A0A2P6Q6W2, A0A2P6Q7F2, A0A2P6Q9N3, A0A2P6QAX0, A0A2P6QEJ2, A0A2P6QKD2, A0A2P6QKU1, A0A2P6QN31, A0A2P6QN51, A0A2P6QN59, A0A2P6QN86, A0A2P6QN94, A0A2P6QNB0, A0A2P6QNE2, A0A2P6QNG6, A0A2P6QNJ8, A0A2P6QNL8, A0A2P6QNN2, A0A2P6QNP8, A0A2P6R4P3, A0A2P6R8Z3, A0A2P6RD32, A0A2P6RD48, A0A2P6RN39, A0A2P6RQR9, A0A2P6S7C3, A0A2P6S7D5, A0A2P6S7F5, A0A2P6S7G7, A0A2P6SDE3, A0A2P6SDH7, A0A2P6SDH8, A0A2P6SGS8, A0A2P6SH51, A0A2P6SH74, A0A2P6SH80, A0A2P6SHM1, A0A2P6SNM2, A0A2P6SNQ8, A0A2P6SQ32, A0A2P6SQH9 -> Mixed, incl. pH reduction, and Receptor-like protein 23-like
A0A2P6P528, A0A2P6P9A8, A0A2P6PCF1, A0A2P6PMX9, A0A2P6Q6W2, A0A2P6Q7F2, A0A2P6Q9N3, A0A2P6QAX0, A0A2P6QEJ2, A0A2P6QKD2, A0A2P6QKU1, A0A2P6QN31, A0A2P6QN51, A0A2P6QN59, A0A2P6QN86, A0A2P6QN94, A0A2P6QNB0, A0A2P6QNJ8, A0A2P6QNL8, A0A2P6QNN2, A0A2P6QNP8, A0A2P6R4P3, A0A2P6R8Z3, A0A2P6RD32, A0A2P6RD48, A0A2P6S7C3, A0A2P6S7D5, A0A2P6S7F5, A0A2P6SDE3, A0A2P6SDH7, A0A2P6SDH8, A0A2P6SGS8, A0A2P6SH74, A0A2P6SH80, A0A2P6SHM1, A0A2P6SNM2, A0A2P6SNQ8, A0A2P6SQ32, A0A2P6SQH9 -> Mixed, incl. pH reduction, and Receptor-like protein 23-like
A0A2P6P528, A0A2P6P9A8, A0A2P6PMX9, A0A2P6Q6W2, A0A2P6Q7F2, A0A2P6Q9N3, A0A2P6QAX0, A0A2P6QEJ2, A0A2P6QKD2, A0A2P6QKU1, A0A2P6QN31, A0A2P6QN51, A0A2P6QN59, A0A2P6QN86, A0A2P6QN94, A0A2P6QNJ8, A0A2P6QNL8, A0A2P6QNN2, A0A2P6R4P3, A0A2P6R8Z3, A0A2P6RD48, A0A2P6S7C3, A0A2P6S7D5, A0A2P6S7F5, A0A2P6SDE3, A0A2P6SDH7, A0A2P6SDH8, A0A2P6SGS8, A0A2P6SH74, A0A2P6SH80, A0A2P6SNM2, A0A2P6SQ32, A0A2P6SQH9 -> Mixed, incl. Receptor-like protein 23-like, and Peptide receptor activity
A0A2P6P528, A0A2P6P9A8, A0A2P6PMX9, A0A2P6Q6W2, A0A2P6Q7F2, A0A2P6Q9N3, A0A2P6QAX0, A0A2P6QKD2, A0A2P6QKU1, A0A2P6QN31, A0A2P6QN51, A0A2P6QN86, A0A2P6QN94, A0A2P6QNJ8, A0A2P6QNN2, A0A2P6R4P3, A0A2P6R8Z3, A0A2P6RD48, A0A2P6S7C3, A0A2P6S7D5, A0A2P6S7F5, A0A2P6SDH7, A0A2P6SDH8, A0A2P6SGS8, A0A2P6SH74, A0A2P6SH80 -> Mixed, incl. Receptor-like protein 23-like, and Peptide receptor activity
A0A2P6P528, A0A2P6PMX9, A0A2P6Q6W2, A0A2P6Q7F2, A0A2P6Q9N3, A0A2P6QKU1, A0A2P6QN51, A0A2P6QN94, A0A2P6QNJ8, A0A2P6R4P3, A0A2P6RD48, A0A2P6S7C3, A0A2P6S7F5, A0A2P6SDH7, A0A2P6SDH8 -> Mixed, incl. cGMP metabolic process, and Receptor-like protein 23-like
A0A2P6P528, A0A2P6PMX9, A0A2P6Q6W2, A0A2P6Q9N3, A0A2P6QKU1, A0A2P6QN94, A0A2P6QNJ8, A0A2P6RD48, A0A2P6S7C3, A0A2P6SDH8 -> Mixed, incl. pH reduction, and Receptor-like protein 23-like
A0A2P6Q6W2, A0A2P6Q9N3, A0A2P6QKU1, A0A2P6QNJ8, A0A2P6RD48 -> pH reduction, and Receptor-like protein 23-like
A0A2P6P9A8, A0A2P6QAX0, A0A2P6QKD2, A0A2P6QN31, A0A2P6QN86, A0A2P6QNN2, A0A2P6R8Z3, A0A2P6S7D5, A0A2P6SGS8, A0A2P6SH74, A0A2P6SH80 -> Mixed, incl. pH reduction, and Receptor-like protein 23-like
A0A2P6P9A8, A0A2P6QAX0, A0A2P6QN31, A0A2P6R8Z3, A0A2P6SH74 -> Leucine Rich repeat, and Leucine Rich Repeat
A0A2P6PME7, A0A2P6PMH3, A0A2P6QNE2, A0A2P6RN39, A0A2P6RQR9, A0A2P6SH51 -> Mixed, incl. pH reduction, and Receptor-like protein 23-like
A0A2P6Q7N5, A0A2P6QA24, A0A2P6QNH4, A0A2P6R4M6, A0A2P6S7D6 -> Mixed, incl. cGMP metabolic process, and Leucine-rich repeat 2
A0A2P6PGN4, A0A2P6PGQ8, A0A2P6PND6, A0A2P6QHE7, A0A2P6QMH1, A0A2P6RAH5, A0A2P6S1G0 -> Mixed, incl. Leucine rich repeat, and Leucine-rich repeat, cysteine-containing subtype
A0A2P6P1D7, A0A2P6P5T4, A0A2P6P8L2, A0A2P6PLK3, A0A2P6PLK9, A0A2P6PMF1, A0A2P6PNP1, A0A2P6PNS4, A0A2P6PRW6, A0A2P6PS05, A0A2P6PSD7, A0A2P6PSK9, A0A2P6PW76, A0A2P6PYP7, A0A2P6PYW4, A0A2P6PZC9, A0A2P6Q315, A0A2P6Q6E8, A0A2P6Q7B1, A0A2P6QAT6, A0A2P6QB75, A0A2P6QFH7, A0A2P6QJ46, A0A2P6QLW9, A0A2P6QSC9, A0A2P6QX42, A0A2P6QX65, A0A2P6QZL4, A0A2P6R1K4, A0A2P6R4C1, A0A2P6R4W2, A0A2P6R525, A0A2P6R8B2, A0A2P6RB19, A0A2P6RBG4, A0A2P6RCD9, A0A2P6RDE2, A0A2P6REB0, A0A2P6REI4, A0A2P6REL6, A0A2P6RGL9, A0A2P6RGM1, A0A2P6RJM0, A0A2P6RK69, A0A2P6RKY4, A0A2P6RKZ9, A0A2P6RL64, A0A2P6RM34, A0A2P6RTS4, A0A2P6RX11, A0A2P6RYI8, A0A2P6S4R8, A0A2P6S526, A0A2P6S784, A0A2P6SLW7, A0A2P6SM12 -> Detoxification of Reactive Oxygen Species, and Alkyl hydroperoxide reductase subunit C/ Thiol specific antioxidant
A0A2P6P9D3, A0A2P6P9H5, A0A2P6P9J0, A0A2P6P9S8, A0A2P6PBK8, A0A2P6PD09, A0A2P6PHM4, A0A2P6PLH7, A0A2P6PMF8, A0A2P6PUY0, A0A2P6PV12, A0A2P6Q835, A0A2P6Q8A1, A0A2P6Q941, A0A2P6QD64, A0A2P6QHB3, A0A2P6QMR0, A0A2P6QMR4, A0A2P6QN32, A0A2P6QN48, A0A2P6QN49, A0A2P6QN83, A0A2P6QN87, A0A2P6QN88, A0A2P6QNB7, A0A2P6QSX7, A0A2P6R8T3, A0A2P6R8U2, A0A2P6R8U5, A0A2P6R966, A0A2P6RBP9, A0A2P6RD13, A0A2P6RL37, A0A2P6RVE5, A0A2P6S1G6, A0A2P6S797, A0A2P6S7C2, A0A2P6S7F6, A0A2P6S8E7, A0A2P6SA21, A0A2P6SDH5, A0A2P6SDT1, A0A2P6SFB7, A0A2P6SGF4, A0A2P6SGR9, A0A2P6SGT3, A0A2P6SH63, A0A2P6SL53, A0A2P6SQQ5, A0A2P6SQQ6 -> Mixed, incl. pH reduction, and Tyrosine-protein kinase, active site
A0A2P6P9D3, A0A2P6P9H5, A0A2P6P9J0, A0A2P6P9S8, A0A2P6PBK8, A0A2P6PUY0, A0A2P6PV12, A0A2P6QHB3, A0A2P6QMR0, A0A2P6QN32, A0A2P6QN87, A0A2P6QN88, A0A2P6QNB7, A0A2P6R8T3, A0A2P6R8U2, A0A2P6R8U5, A0A2P6R966, A0A2P6RBP9, A0A2P6RL37, A0A2P6RVE5, A0A2P6S1G6, A0A2P6S8E7, A0A2P6SDH5, A0A2P6SGF4, A0A2P6SGR9, A0A2P6SGT3, A0A2P6SH63, A0A2P6SL53, A0A2P6SQQ5, A0A2P6SQQ6 -> Mixed, incl. Leucine Rich repeat, and Tyrosine-protein kinase, active site
A0A2P6P9D3, A0A2P6P9H5, A0A2P6P9J0, A0A2P6P9S8, A0A2P6PBK8, A0A2P6PUY0, A0A2P6PV12, A0A2P6QHB3, A0A2P6QN87, A0A2P6QN88, A0A2P6R8T3, A0A2P6R8U2, A0A2P6RBP9, A0A2P6S8E7, A0A2P6SDH5, A0A2P6SGF4, A0A2P6SGR9, A0A2P6SGT3, A0A2P6SL53, A0A2P6SQQ5, A0A2P6SQQ6 -> Mixed, incl. Leucine Rich repeat, and Tyrosine-protein kinase, active site
A0A2P6P9D3, A0A2P6P9H5, A0A2P6P9S8, A0A2P6PUY0, A0A2P6PV12, A0A2P6QN87, A0A2P6R8T3, A0A2P6R8U2, A0A2P6RBP9, A0A2P6SGT3, A0A2P6SL53, A0A2P6SQQ5, A0A2P6SQQ6 -> Mixed, incl. Tyrosine-protein kinase, active site, and Leucine Rich repeat
A0A2P6P9D3, A0A2P6R8U2, A0A2P6RBP9, A0A2P6SL53, A0A2P6SQQ5, A0A2P6SQQ6 -> Tyrosine-protein kinase, active site, and Leucine Rich repeat
A0A2P6P8L2, A0A2P6PMF1, A0A2P6PNS4, A0A2P6PRW6, A0A2P6PS05, A0A2P6PSK9, A0A2P6PW76, A0A2P6PYP7, A0A2P6PYW4, A0A2P6PZC9, A0A2P6Q315, A0A2P6Q7B1, A0A2P6QAT6, A0A2P6QFH7, A0A2P6QJ46, A0A2P6QSC9, A0A2P6QX42, A0A2P6QX65, A0A2P6QZL4, A0A2P6R4C1, A0A2P6R4W2, A0A2P6R525, A0A2P6R8B2, A0A2P6RBG4, A0A2P6RCD9, A0A2P6RDE2, A0A2P6REB0, A0A2P6REI4, A0A2P6REL6, A0A2P6RGL9, A0A2P6RGM1, A0A2P6RJM0, A0A2P6RK69, A0A2P6RKZ9, A0A2P6RL64, A0A2P6RM34, A0A2P6RTS4, A0A2P6RYI8, A0A2P6S4R8, A0A2P6S526, A0A2P6S784, A0A2P6SLW7, A0A2P6SM12 -> Detoxification of Reactive Oxygen Species, and Peptide methionine sulfoxide reductase
A0A2P6PBK8, A0A2P6QHB3, A0A2P6S8E7, A0A2P6SDH5, A0A2P6SGF4 -> pH reduction, and Receptor-like protein 23-like
